Pseudomonas sp. LH21
====================

Carbohydrate-active enzymes of this genome, by CAZy family (locus or protein name [GenBank protein]).
Taxonomy ID: 3114884
Lineage: cellular organisms; Bacteria; Pseudomonadati; Pseudomonadota; Gammaproteobacteria; Pseudomonadales; Pseudomonadaceae; Pseudomonas; unclassified Pseudomonas
Glycoside Hydrolases (GH) in 34 proteins; GlycosylTransferases (GT) in 39 proteins; Polysaccharide Lyases (PL) in 3 proteins; Carbohydrate Esterases (CE) in 3 proteins; Auxiliary Activitys (AA) in 1 proteins; Carbohydrate-Binding Modules (CBM) in 7 proteins

GH3 (2): VUG52_21760 (BglX) [WVV28542.1]; VUG52_18900 (NagZ) [WVV32216.1]
GH5 (1): VUG52_20500 [WVV28303.1]
GH13 (3): VUG52_17730 (TreS) [WVV27802.1]; VUG52_17700 [WVV27796.1]; VUG52_17735 [WVV27803.1]
GH15 (1): VUG52_17640 [WVV27785.1]
GH17 (1): VUG52_20325 [WVV28271.1]
GH17+GT2 (1): VUG52_06020 [WVV30678.1]
GH18 (1): VUG52_11395 [WVV31689.1]
GH19 (3): VUG52_18565 [WVV27951.1]; VUG52_06355 [WVV30744.1]; VUG52_17565 [WVV27770.1]
GH23 (4): VUG52_18965 [WVV28029.1]; VUG52_12670 [WVV31933.1]; VUG52_18060 [WVV27861.1]; VUG52_05510 (MltF) [WVV30579.1]
GH23+CBM50+CBM50 (1): VUG52_09325 [WVV31305.1]
GH24 (2): VUG52_16660 [WVV27601.1]; VUG52_01505 [WVV29834.1]
GH50 (1): VUG52_21040 [WVV28403.1]
GH73 (1): VUG52_07795 (FlgJ) [WVV31007.1]
GH77 (1): VUG52_17695 (MalQ) [WVV27795.1]
GH102 (1): VUG52_24820 [WVV29112.1]
GH103 (2): VUG52_24340 (MltB) [WVV29018.1]; VUG52_24305 [WVV29011.1]
GH186 (1): VUG52_25095 [WVV29163.1]
GHnc (4): VUG52_27050 [WVV29531.1]; VUG52_23265 [WVV28826.1]; VUG52_19555 (MltG) [WVV28130.1]; VUG52_24335 [WVV29017.1]
GT2 (11): VUG52_07895 [WVV31026.1]; VUG52_27040 [WVV29529.1]; VUG52_15485 [WVV27380.1]; VUG52_25090 (MdoH) [WVV29162.1]; VUG52_07815 [WVV31011.1]; VUG52_10020 [WVV31435.1]; VUG52_20120 [WVV28233.1]; VUG52_04630 [WVV30410.1]; VUG52_15490 [WVV27381.1]; VUG52_13335 [WVV32060.1]; VUG52_25365 [WVV29214.1]
GT2+GT2+GT4 (1): VUG52_07810 [WVV31010.1]
GT4 (6): VUG52_15475 [WVV27378.1]; VUG52_19005 [WVV28037.1]; VUG52_02045 [WVV29932.1]; VUG52_21960 [WVV28579.1]; VUG52_24655 [WVV29080.1]; VUG52_22795 [WVV28738.1]
GT5 (1): VUG52_17685 (GlgA) [WVV27793.1]
GT9 (2): VUG52_02040 (WaaC) [WVV29931.1]; VUG52_02035 (WaaF) [WVV29930.1]
GT19 (1): VUG52_06140 (LpxB) [WVV30702.1]
GT28 (1): VUG52_22285 (MurG) [WVV28644.1]
GT30 (1): VUG52_24585 (WaaA) [WVV29066.1]
GT35 (1): VUG52_25180 [WVV29179.1]
GT51 (4): VUG52_25625 (MtgA) [WVV29266.1]; VUG52_23695 (MrcB) [WVV28899.1]; VUG52_03655 (PbpC) [WVV30230.1]; VUG52_25505 [WVV29242.1]
GT73 (1): VUG52_14440 [WVV27183.1]
GT104 (1): VUG52_19840 (EarP) [WVV28180.1]
GT119 (2): VUG52_24345 (RodA) [WVV32251.1]; VUG52_22290 (FtsW) [WVV32236.1]
GT121 (1): VUG52_15480 [WVV27379.1]
GT130 (1): VUG52_20115 [WVV28232.1]
GTnc (2): VUG52_08115 [WVV31069.1]; VUG52_15845 (NrfB) [WVV27452.1]
PL5 (2): VUG52_09980 [WVV31427.1]; VUG52_04600 [WVV30404.1]
PL7 (1): VUG52_16380 [WVV27553.1]
CE4 (1): VUG52_08430 (PuuE) [WVV31130.1]
CE9 (1): VUG52_05540 (NagA) [WVV30585.1]
CE11 (1): VUG52_22255 (LpxC) [WVV28638.1]
AA10 (1): VUG52_11390 [WVV31688.1]
CBM48+GH13 (3): VUG52_17690 (TreZ) [WVV27794.1]; VUG52_17725 (GlgB) [WVV27801.1]; VUG52_17710 (GlgX) [WVV27798.1]
CBM50 (3): VUG52_06225 [WVV30718.1]; VUG52_01135 (LysM) [WVV29766.1]; VUG52_24445 [WVV29038.1]